# Bacterial secretion system - Nitrospira defluvii
KEGG pathway nde03070
Organism: Nitrospira defluvii (Prokaryotes > Bacteria > Nitrospirota > Nitrospira)
Genes are placed on KEGG's reference pathway by orthology. The organism may not use every step.
Class: Environmental Information Processing > Membrane transport

Genes:
- NIDE1685: putative Outer membrane protein TolC precursor [K12340]
- NIDE2718: putative Outer membrane efflux protein precursor [K12340]
- NIDE3198: putative Outer membrane efflux protein [K12340]
- NIDE3915: putative Outer membrane efflux protein [K12340]
- NIDE3456: putative Type I secretion membrane fusion protein HlyD [K11003]
- hlyB (NIDE3457): Type I secretion system ATPase HlyB [K11004]
- NIDE2830: putative General secretion pathway protein D [K02453]
- gspG (NIDE2817): General secretion pathway protein G [K02456]
- gspG2 (NIDE2828): General secretion pathway protein G [K02456]
- gspG3 (NIDE2829): General secretion pathway protein G [K02456]
- secD (NIDE3287): Protein-export membrane protein SecD [K03072]
- secF (NIDE3286): Protein-export membrane protein SecF [K03074]
- secE (NIDE1298): Preprotein translocase, subunit SecE [K03073]
- secG (NIDE1104): Preprotein translocase, membrane subunit SecG [K03075]
- secY (NIDE1331): Preprotein translocase, membrane subunit SecY [K03076]
- yajC (NIDE3288): Preprotein translocase, subunit YajC [K03210]
- oxaA (NIDE0360): Inner-membrane protein insertion factor OxaA [K03217]
- secA (NIDE0623): Preprotein translocase subunit SecA [K03070; EC 7.4.2.8]
- secA (NIDE2722): Protein translocase, subunit SecA [K03070; EC 7.4.2.8]
- ftsY (NIDE4087): Cell division protein ftsY homolog [K03110]
- ffh (NIDE3074): Signal recognition particle protein [K03106; EC 3.6.5.4]
- tatA (NIDE3273): Twin-arginine translocation protein TatA/E [K03116]
- NIDE4074: putative Twin-arginine translocation protein TatA2 [K03116]
- tatA3 (NIDE4075): Twin-arginine translocation protein TatA3 [K03116]
- tatC (NIDE1681): Sec-independent protein translocase TatC [K03118]
- tatC (NIDE3343): Twin-arginine targeting protein translocase TatC [K03118]
- NIDE1987: conserved protein of unknown function, Rhs element Vgr protein family [K11904]
- NIDE1979: conserved protein of unknown function, COG3157 [K11903]
- NIDE1970: conserved protein of unknown function, COG3521 [K11906]
- NIDE1973: conserved membrane protein of unknown function, IcmF-related [K11891]
- NIDE1972: conserved protein of unknown function, COG3455 [K11892]
- clpV1 (NIDE1985): Type VI secretion ATPase, ClpV1 family [K11907]
